# Protein degradation > 26S proteasome > 20S core protease > beta-type subunits > beta type-1 component

Organism: Chondrus crispus
Source: MapMan bin assignment (Mercator4 X4, Ensembl Plants 39)

Genes assigned to this bin (1):
- CHC_T00008406001 (Proteasome subunit beta type)

Identifier: 19.2.1.2.1
Parent bin: Protein degradation > 26S proteasome > 20S core protease > beta-type subunits
